MapMan bin: Protein biosynthesis > ribosome biogenesis > rRNA biosynthesis > post-transcriptional rRNA modification > pseudouridylation
Species: Glycine max
Database: MapMan bin assignment (PLAZA 5.0)
Identifier: 17.1.1.2.2
Parent bin: Protein biosynthesis > ribosome biogenesis > rRNA biosynthesis > post-transcriptional rRNA modification
Child terms with annotated genes: Protein biosynthesis > ribosome biogenesis > rRNA biosynthesis > post-transcriptional rRNA modification > pseudouridylation > H/ACA small nucleolar ribonucleoprotein (snoRNP) rRNA pseudouridylation complex (8); Protein biosynthesis > ribosome biogenesis > rRNA biosynthesis > post-transcriptional rRNA modification > pseudouridylation > rRNA pseudouridine synthase (RsuA) (2)

Protein biosynthesis > ribosome biogenesis > rRNA biosynthesis > post-transcriptional rRNA modification > pseudouridylation > H/ACA small nucleolar ribonucleoprotein (snoRNP) rRNA pseudouridylation complex (8):
- LOC100306376 (H/ACA ribonucleoprotein complex subunit 3-like protein)
- LOC100500467 (H/ACA ribonucleoprotein complex subunit 3-like protein)
- LOC100780706 (H/ACA ribonucleoprotein complex subunit 4)
- LOC100788981 (putative H/ACA ribonucleoprotein complex subunit 1-like protein 1)
- LOC100799823 (putative H/ACA ribonucleoprotein complex subunit 1-like protein 1)
- LOC100806355 (H/ACA ribonucleoprotein complex subunit 4)
- LOC102660668 (H/ACA ribonucleoprotein complex non-core subunit NAF1)
- LOC102661630 (H/ACA ribonucleoprotein complex non-core subunit NAF1)

Protein biosynthesis > ribosome biogenesis > rRNA biosynthesis > post-transcriptional rRNA modification > pseudouridylation > rRNA pseudouridine synthase (RsuA) (2):
Glyma.20G182966, LOC100808046
